# Amino acid metabolism > biosynthesis > glutamate family > glutamate-derived amino acids > arginine

Organism: Avicennia marina
Source: MapMan bin assignment (PLAZA 5.0)

Amino acid metabolism > biosynthesis > glutamate family > glutamate-derived amino acids > arginine > carbamoyl phosphate synthetase heterodimer (3):
- MSTRG.22380
- MSTRG.24196
- MSTRG.2686

Amino acid metabolism > biosynthesis > glutamate family > glutamate-derived amino acids > arginine > ornithine carbamoyltransferase (1):
MSTRG.7482

Amino acid metabolism > biosynthesis > glutamate family > glutamate-derived amino acids > arginine > argininosuccinate synthetase (2):
MSTRG.18081, MSTRG.21708

Amino acid metabolism > biosynthesis > glutamate family > glutamate-derived amino acids > arginine > argininosuccinate lyase (1):
- MSTRG.28070

Identifier: 4.1.1.1.2
Parent bin: Amino acid metabolism > biosynthesis > glutamate family > glutamate-derived amino acids
Child terms with annotated genes: Amino acid metabolism > biosynthesis > glutamate family > glutamate-derived amino acids > arginine > carbamoyl phosphate synthetase heterodimer (3); Amino acid metabolism > biosynthesis > glutamate family > glutamate-derived amino acids > arginine > ornithine carbamoyltransferase (1); Amino acid metabolism > biosynthesis > glutamate family > glutamate-derived amino acids > arginine > argininosuccinate synthetase (2); Amino acid metabolism > biosynthesis > glutamate family > glutamate-derived amino acids > arginine > argininosuccinate lyase (1)
